Organism: Oryza sativa ssp. indica
Source: MapMan bin assignment (PLAZA 5.0)

Genes assigned to this bin (3):
- OsR498G0100545400.01
- OsR498G1222177600.01
- OsR498G0305638100.01

MapMan bin: Protein modification > phosphorylation > TKL protein kinase superfamily > LRR-XIII protein kinase families > protein kinase (LRR-XIIIa)
Identifier: 18.4.1.13.1
Parent bin: Protein modification > phosphorylation > TKL protein kinase superfamily > LRR-XIII protein kinase families
